Minicystis-rosea (paromita98/RECONSTRUCTION-OF-GENOME-SCALE-METABOLIC-MODEL): UTP and CTP de novo biosynthesis
Organism: Minicystis rosea
17 reactions and 2 genes.

- ATP + 2'-Deoxy-5-hydroxymethylcytidine-5'-diphosphate <=> ADP + 2'-Deoxy-5-hydroxymethylcytidine-5'-triphosphate in the cytosol. ATP:2'-deoxy-5-hydroxymethylcytidine-5'-diphosphate phosphotransferase (EC 2.7.4.6), no gene assigned.
- ATP + UDP <=> ADP + UTP in the cytosol. ATP:UDP phosphotransferase (EC 2.7.4.6), no gene assigned.
- NH3 + ATP + UTP => 2 H+ + ADP + Phosphate + CTP in the cytosol. UTP:ammonia ligase(ADP-forming) (EC 6.3.4.2), encoded by NZ_CP016211_1_12651927_12653531.
- ATP + CDP <=> ADP + CTP in the cytosol. ATP:CDP phosphotransferase (EC 2.7.4.6), no gene assigned.
- H2O + ATP + L-Glutamine + UTP => 2 H+ + ADP + Phosphate + L-Glutamate + CTP in the cytosol. UTP:L-glutamine amido-ligase (ADP-forming) (EC 6.3.4.2), encoded by NZ_CP016211_1_12651927_12653531.
- H+ + ATP + UMP <=> ADP + UDP in the cytosol. ATP:UMP phosphotransferase (EC 2.7.4.22, 2.7.4.14, 2.7.4.5), encoded by NZ_CP016211_1_9615785_9615075.
- ATP + GDP <=> ADP + GTP in the cytosol. ATP:GDP phosphotransferase (EC 2.7.4.6), no gene assigned.
- ATP + NDP <=> ADP + NTP in the cytosol. ATP:nucleoside-diphosphate phosphotransferase (EC 2.7.4.6), no gene assigned.
- H+ + ATP + CMP => ADP + CDP in the cytosol. ATP:CMP phosphotransferase (EC 2.7.4.22, 2.7.4.14, 2.7.4.5), encoded by NZ_CP016211_1_9615785_9615075.
- ATP + IDP <=> ADP + ITP in the cytosol. ATP:IDP phosphotransferase (EC 2.7.4.6), no gene assigned.
- ATP + dADP <=> ADP + dATP in the cytosol. ATP:dADP phosphotransferase (EC 2.7.4.6), no gene assigned.
- H+ + ATP + dCMP <=> ADP + dCDP in the cytosol. ATP:dCMP phosphotransferase (EC 2.7.4.22, 2.7.4.14, 2.7.4.5), encoded by NZ_CP016211_1_9615785_9615075.
- ATP + dCDP <=> ADP + dCTP in the cytosol. ATP:dCDP phosphotransferase (EC 2.7.4.6), no gene assigned.
- ATP + dGDP <=> ADP + dGTP in the cytosol. ATP:dGDP phosphotransferase (EC 2.7.4.6), no gene assigned.
- ATP + dTDP <=> ADP + TTP in the cytosol. ATP:dTDP phosphotransferase (EC 2.7.4.6), no gene assigned.
- ATP + dUDP <=> ADP + dUTP in the cytosol. ATP:dUDP phosphotransferase (EC 2.7.4.6), no gene assigned.
- ATP + dIDP <=> ADP + dITP in the cytosol. ATP:dIDP phosphotransferase (EC 2.7.4.6), no gene assigned.

Genes: NZ_CP016211_1_9615785_9615075, NZ_CP016211_1_12651927_12653531